Cysteine Metabolism in Tetragenococcus halophilus NBRC 12172
Subsystem of EMBL GEMs Tetragenococcus halophilus NBRC 12172, a genome-scale metabolic model of Tetragenococcus halophilus NBRC 12172. It holds 12 reactions and 9 genes.
The model file names no subsystems; reactions are grouped by the subsystem or pathway that their identifiers have in BiGG, VMH, KEGG or MetaCyc, so a group may be only a fragment of its pathway.

1. Alanyl aminopeptidase (cys-gly) (AMPTASECG), EC 3.4.13.18
   Cys-Gly + H2O => L-Cysteine + Glycine  (cytosol)
   Genes: WP_014125501.1

2. Cysteine synthase  Thiosulfate (AHSERL4), EC 2.5.1.47, 2.5.1.49, 4.2.99.8
   O-Acetyl-L-serine + Reduced thioredoxin + Thiosulfate <=> Acetate + L-Cysteine + H+ + Sulfite + Oxidized thioredoxin  (cytosol)
   Genes: cysK [WP_014123987_1]

3. Cysteine Desulfhydrase (CYSDS), EC 4.4.1.8
   L-Cysteine + H2O => Hydrogen sulfide + Ammonium + Pyruvate  (cytosol)
   Genes: WP_014123991.1

4. Cysteine synthase (CYSS), EC 2.5.1.65
   O-Acetyl-L-serine + Hydrogen sulfide => Acetate + L-Cysteine + H+  (cytosol)
   Genes: cysK [WP_014123987_1] or WP_014123990.1

5. Cysteine desulfurase (CYSDSF)
   L-Cysteine => L-Alanine + Sulfur  (cytosol)
   Genes: WP_014125501.1

6. Cysteine synthase (CYSS_2), EC 2.5.1.47, 2.5.1.65
   O-Acetyl-L-serine + Hydrogen sulfide => Acetate + L-Cysteine  (cytosol)
   Genes: cysK [WP_014123987_1]

7. Sulfate adenyltransferase (SADT2), EC 2.7.7.4
   ATP + GTP + H2O + Sulfate => Adenosine 5'-phosphosulfate + GDP + Phosphate + Diphosphate  (cytosol)
   Genes: WP_014125647.1

8. Adenylyl-sulfate kinase (ADSK), EC 2.7.1.25
   Adenosine 5'-phosphosulfate + ATP => ADP + H+ + 3'-Phosphoadenylyl sulfate  (cytosol)
   Genes: WP_014123787.1

9. Phosphoadenylyl-sulfate reductase (thioredoxin) (PAPSR), EC 1.8.4.8
   3'-Phosphoadenylyl sulfate + Reduced thioredoxin => 2 H+ + Adenosine 3',5'-bisphosphate + Sulfite + Oxidized thioredoxin  (cytosol)
   Genes: WP_014125221.1

10. 3',5'-bisphosphate nucleotidase (BPNT), EC 3.1.3.7
   H2O + Adenosine 3',5'-bisphosphate => AMP + Phosphate  (cytosol)

11. Serine O-acetyltransferase (SERAT), EC 2.3.1.30
   Acetyl-CoA + L-Serine <=> O-Acetyl-L-serine + Coenzyme A  (cytosol)
   Genes: WP_014123992.1

12. O-acetyl-L-serine sulfhydrylase (SLCYSS), EC 2.5.1.47
   O-Acetyl-L-serine + Thiosulfate => Acetate + S-Sulfo-L-cysteine  (cytosol)
   Genes: cysK [WP_014123987_1] or rho [WP_014124376_1]

Genes: WP_014123787.1, cysK, WP_014125501.1, WP_014123991.1, WP_014123990.1, WP_014125221.1, WP_014125647.1, WP_014123992.1, rho